DTMP biosynthesis via salvage pathway in Salipiger bermudensis HTCC2601

Class: Pyrimidine metabolism. Proteins placed by automatic annotation (unreviewed entries).

Sub-pathway: dTMP from thymine
Step 1 of 2: thymidine phosphorylase (EC 2.4.2.4); pyrimidine-nucleoside phosphorylase (EC 2.4.2.2). Genes: deoA (R2601_18248, Q0FMT2)
  thymidine + phosphate = 2-deoxy-alpha-D-ribose 1-phosphate + thymine [RHEA:16037]
